Pathway: D-Amino acid metabolism - Athene cunicularia (burrowing owl)
KEGG pathway acun00470
Organism: Athene cunicularia (burrowing owl) (Eukaryotes > Animals > Birds > Strigiformes)
Projected from a reference pathway through KEGG orthologs, so not all of it need apply to this organism.
Only part of this genome's gene assignments is listed here.
Class: Metabolism > Metabolism of other amino acids

Reactions:
  cis-4-Hydroxy-D-proline => 1-Pyrroline-4-hydroxy-2-carboxylate. cis-4-Hydroxy-D-proline + Oxygen <=> 1-Pyrroline-4-hydroxy-2-carboxylate + Hydrogen peroxide (R04221, EC 1.4.3.3). Catalysed by D-amino-acid oxidase: DAO (113486029).
  D-Ornithine => 5-Amino-2-oxopentanoic acid. D-Ornithine + H2O + Oxygen <=> 5-Amino-2-oxopentanoic acid + Ammonia + Hydrogen peroxide (R02457, EC 1.4.3.3). Catalysed by D-amino-acid oxidase: DAO.
  D-Arginine => 5-Guanidino-2-oxopentanoate. D-Arginine + H2O + Oxygen <=> 5-Guanidino-2-oxopentanoate + Ammonia + Hydrogen peroxide (R02923, EC 1.4.3.3). Catalysed by D-amino-acid oxidase: DAO.
  D-Aspartate => Oxaloacetate. D-Aspartate + H2O + Oxygen <=> Oxaloacetate + Ammonia + Hydrogen peroxide (R00359, EC 1.4.3.1). Catalysed by D-aspartate oxidase: DDO (113478119).
  D-Glutamine => D-Glutamate. D-Glutamine + H2O <=> D-Glutamate + Ammonia (R01579, EC 3.5.1.2). Catalysed by glutaminase: GLS (113482459).
  D-Glutamate => 5-Oxo-D-proline. D-Glutamate <=> 5-Oxo-D-proline + H2O (R01583, EC 4.2.1.48). Catalysed by D-glutamate cyclase: DGLUCY (113480812).
  L-Serine <=> D-Serine (R00589, EC 5.1.1.18). Catalysed by serine racemase: SRR (113487188).
  D-Proline => 1-Pyrroline-2-carboxylate. D-Proline + Oxygen <=> 1-Pyrroline-2-carboxylate + Hydrogen peroxide (R02894, EC 1.4.3.3). Catalysed by D-amino-acid oxidase: DAO.
